# Novobiocin biosynthesis - Arsenophonus endosymbiont of Aphis craccivora
KEGG pathway aed00401
Organism: Arsenophonus endosymbiont of Aphis craccivora (Prokaryotes > Bacteria > Enterobacteria > Arsenophonus)
The steps and any description are KEGG's general ones. This genome's genes are matched to them by orthology.
Class: Metabolism > Biosynthesis of other secondary metabolites

## Reactions
  L-Tyrosine <=> 3-(4-Hydroxyphenyl)pyruvate. L-Tyrosine + 2-Oxoglutarate <=> 3-(4-Hydroxyphenyl)pyruvate + L-Glutamate (R00734, EC 2.6.1.57). Catalysed by aromatic-amino-acid transaminase: E3U36_05800.
  Prephenate => 3-(4-Hydroxyphenyl)pyruvate. Prephenate + NAD+ <=> 3-(4-Hydroxyphenyl)pyruvate + CO2 + NADH + H+ (R01728, EC 1.3.1.12). Catalysed by chorismate mutase / prephenate dehydrogenase: tyrA (E3U36_00610).
